A KEGG organism pathway
Organism: Gymnodinialimonas ceratoperidinii (Prokaryotes > Bacteria > Alphaproteobacteria > Gymnodinialimonas)
Derived from the reference map by orthology, which does not show that the pathway is active here.

Reaction sequence 1
1. D-Glyceraldehyde 3-phosphate + Pyruvate <=> 1-Deoxy-D-xylulose 5-phosphate. Pyruvate + D-Glyceraldehyde 3-phosphate <=> 1-Deoxy-D-xylulose 5-phosphate + CO2 (R05636, EC 2.2.1.7). Catalysed by 1-deoxy-D-xylulose-5-phosphate synthase: dxs (KYE46_01430).
2. 1-Deoxy-D-xylulose 5-phosphate => 2-C-Methyl-D-erythritol 4-phosphate. 2-C-Methyl-D-erythritol 4-phosphate + NADP+ <=> 1-Deoxy-D-xylulose 5-phosphate + NADPH + H+ (R05688, EC 1.1.1.267). Catalysed by 1-deoxy-D-xylulose-5-phosphate reductoisomerase: dxr (KYE46_11005).
3. 2-C-Methyl-D-erythritol 4-phosphate => 4-(Cytidine 5'-diphospho)-2-C-methyl-D-erythritol. 2-C-Methyl-D-erythritol 4-phosphate + CTP <=> 4-(Cytidine 5'-diphospho)-2-C-methyl-D-erythritol + Diphosphate (R05633, EC 2.7.7.60). Catalysed by 2-C-methyl-D-erythritol 4-phosphate cytidylyltransferase / 2-C-methyl-D-erythritol 2,4-cyclodiphosphate synthase: KYE46_10220.
4. 4-(Cytidine 5'-diphospho)-2-C-methyl-D-erythritol => 2-Phospho-4-(cytidine 5'-diphospho)-2-C-methyl-D-erythritol. 4-(Cytidine 5'-diphospho)-2-C-methyl-D-erythritol + ATP <=> 2-Phospho-4-(cytidine 5'-diphospho)-2-C-methyl-D-erythritol + ADP (R05634, EC 2.7.1.148). Catalysed by 4-diphosphocytidyl-2-C-methyl-D-erythritol kinase: KYE46_00325.
5. 2-Phospho-4-(cytidine 5'-diphospho)-2-C-methyl-D-erythritol => 2-C-Methyl-D-erythritol 2,4-cyclodiphosphate. 2-Phospho-4-(cytidine 5'-diphospho)-2-C-methyl-D-erythritol <=> 2-C-Methyl-D-erythritol 2,4-cyclodiphosphate + CMP (R05637, EC 4.6.1.12). Catalysed by 2-C-methyl-D-erythritol 4-phosphate cytidylyltransferase / 2-C-methyl-D-erythritol 2,4-cyclodiphosphate synthase: KYE46_10220.
6. 2-C-Methyl-D-erythritol 2,4-cyclodiphosphate => 1-Hydroxy-2-methyl-2-butenyl 4-diphosphate. 2-C-Methyl-D-erythritol 2,4-cyclodiphosphate + 2 Reduced ferredoxin <=> 1-Hydroxy-2-methyl-2-butenyl 4-diphosphate + H2O + 2 Oxidized ferredoxin (R08689, EC 1.17.7.1). Catalysed by (E)-4-hydroxy-3-methylbut-2-enyl-diphosphate synthase: ispG (KYE46_11980). Alternatively: 1-Hydroxy-2-methyl-2-butenyl 4-diphosphate + H2O + Oxidized flavodoxin <=> 2-C-Methyl-D-erythritol 2,4-cyclodiphosphate + Reduced flavodoxin (R10859, EC 1.17.7.3). Catalysed by (E)-4-hydroxy-3-methylbut-2-enyl-diphosphate synthase: ispG.
7. 1-Hydroxy-2-methyl-2-butenyl 4-diphosphate => Isopentenyl diphosphate. 1-Hydroxy-2-methyl-2-butenyl 4-diphosphate + 2 Reduced ferredoxin + 2 H+ <=> Isopentenyl diphosphate + 2 Oxidized ferredoxin + H2O (R05884, EC 1.17.7.4). Catalysed by 4-hydroxy-3-methylbut-2-en-1-yl diphosphate reductase: ispH (KYE46_00210).
8. Isopentenyl diphosphate <=> Dimethylallyl diphosphate (R01123, EC 5.3.3.2). Catalysed by isopentenyl-diphosphate Delta-isomerase: idi (KYE46_01615).

Reaction sequence 2 (genes listed for only part of it)
1. Dimethylallyl diphosphate + Isopentenyl diphosphate => Geranyl diphosphate. Dimethylallyl diphosphate + Isopentenyl diphosphate <=> Diphosphate + Geranyl diphosphate (R01658, EC 2.5.1.1). Catalysed by farnesyl diphosphate synthase: KYE46_01435.
2. Geranyl diphosphate + Isopentenyl diphosphate => trans,trans-Farnesyl diphosphate. Geranyl diphosphate + Isopentenyl diphosphate <=> Diphosphate + trans,trans-Farnesyl diphosphate (R02003, EC 2.5.1.10). Catalysed by farnesyl diphosphate synthase: KYE46_01435.
3. trans,trans-Farnesyl diphosphate + Isopentenyl diphosphate => Geranylgeranyl diphosphate. Reaction R02061. No gene is listed for this step.

Further reactions
  Acetyl-CoA <=> Acetoacetyl-CoA. 2 Acetyl-CoA <=> CoA + Acetoacetyl-CoA (R00238, EC 2.3.1.9). Catalysed by acetyl-CoA C-acetyltransferase: KYE46_00285, KYE46_02005, KYE46_02655, KYE46_07525.
  1-Hydroxy-2-methyl-2-butenyl 4-diphosphate => Dimethylallyl diphosphate. Dimethylallyl diphosphate + 2 Oxidized ferredoxin + H2O <=> 1-Hydroxy-2-methyl-2-butenyl 4-diphosphate + 2 Reduced ferredoxin + 2 H+ (R08210, EC 1.17.7.4). Catalysed by 4-hydroxy-3-methylbut-2-en-1-yl diphosphate reductase: ispH.
  trans,trans-Farnesyl diphosphate => di-trans,poly-cis-Undecaprenyl diphosphate. trans,trans-Farnesyl diphosphate + 8 Isopentenyl diphosphate <=> di-trans,poly-cis-Undecaprenyl diphosphate + 8 Diphosphate (R06447, EC 2.5.1.31). Catalysed by undecaprenyl diphosphate synthase: uppS (KYE46_11015).
  trans,trans-Farnesyl diphosphate => all-trans-Octaprenyl diphosphate. trans,trans-Farnesyl diphosphate + 5 Isopentenyl diphosphate <=> all-trans-Octaprenyl diphosphate + 5 Diphosphate (R09248, EC 2.5.1.90). Catalysed by octaprenyl-diphosphate synthase: KYE46_00320.

The pathway described above: Terpenoid backbone biosynthesis - Gymnodinialimonas ceratoperidinii
KEGG pathway gce00900
Class: Metabolism > Metabolism of terpenoids and polyketides

Terpenoids, also known as isoprenoids, are a large class of natural products consisting of isoprene (C5) units. There are two biosynthetic pathways, the mevalonate pathway and the non-mevalonate pathway or the MEP/DOXP pathway, for the terpenoid building blocks: isopentenyl diphosphate (IPP) and dimethylallyl diphosphate (DMAPP). The action of prenyltransferases then generates higher-order building blocks: geranyl diphosphate (GPP), farsenyl diphosphate (FPP), and geranylgeranyl diphosphate (GGPP), which are the precursors of monoterpenoids (C10), sesquiterpenoids (C15), and diterpenoids (C20), respectively. Condensation of these building blocks gives rise to the precursors of sterols (C30) and carotenoids (C40). The MEP/DOXP pathway is absent in higher animals and fungi, but in green plants the MEP/DOXP and mevalonate pathways co-exist in separate cellular compartments. The MEP/DOXP pathway, operating in the plastids, is responsible for the formation of essential oil monoterpenes and linalyl acetate, some sesquiterpenes, diterpenes, and carotenoids and phytol. The mevalonate pathway, operating in the cytosol, gives rise to triterpenes, sterols, and most sesquiterpenes.

Modules complete in this genome
  C10-C20 isoprenoid biosynthesis, bacteria (M00364)
  C5 isoprenoid biosynthesis, non-mevalonate pathway (M00096)
